Organism: Arabidopsis thaliana
Source: MapMan bin assignment (Mercator4 X4, Ensembl Plants 39)

Genes assigned to this bin (1):
- AT3G26670 (magnesium transporter, putative (DUF803))

MapMan bin: Solute transport > carrier-mediated transport > DMT superfamily > NIPA-type solute transporter
Identifier: 24.2.1.4
Parent bin: Solute transport > carrier-mediated transport > DMT superfamily
